External stimuli response > temperature > heat response > cytosolic chaperone (Hsp101)
Oryza alta, MapMan bin assignment (PLAZA 5.0)

Identifier: 26.4.2.3
Parent bin: External stimuli response > temperature > heat response

Genes assigned to this bin (1):
- GWHGAZTO084685
